Dimethylallyl diphosphate biosynthesis in Mycolicibacterium sarraceniae

Class: Isoprenoid biosynthesis. Proteins placed by automatic annotation (unreviewed entries).

Sub-pathway: dimethylallyl diphosphate from (2E)-4-hydroxy-3-methylbutenyl diphosphate
Step 1 of 1: 4-hydroxy-3-methylbut-2-enyl diphosphate reductase (EC 1.17.7.4). Genes: ispH (MSAR_27050, A0A7I7STR6)
  isopentenyl diphosphate + 2 oxidized [2Fe-2S]-[ferredoxin] + H2O = (2E)-4-hydroxy-3-methylbut-2-enyl diphosphate + 2 reduced [2Fe-2S]-[ferredoxin] + 2 H(+) [RHEA:24488]
  dimethylallyl diphosphate + 2 oxidized [2Fe-2S]-[ferredoxin] + H2O = (2E)-4-hydroxy-3-methylbut-2-enyl diphosphate + 2 reduced [2Fe-2S]-[ferredoxin] + 2 H(+) [RHEA:24825]
